DTDP-L-rhamnose biosynthesis in Chitinophaga eiseniae

Class: Carbohydrate biosynthesis. Proteins placed by automatic annotation (unreviewed entries).

Member: dTDP-4-dehydrorhamnose 3,5-epimerase (EC 5.1.3.13). Genes: SAMN04488128_101108 (A0A1T4KG03), rfbC (HGH91_30450, A0A847SS48)
  dTDP-4-dehydro-6-deoxy-alpha-D-glucose = dTDP-4-dehydro-beta-L-rhamnose [RHEA:16969]
Member: dTDP-4-dehydrorhamnose reductase (EC 1.1.1.133). Genes: SAMN04488128_101107 (A0A1T4KG01), SAMN04488128_105395 (A0A1T4TL91), HGH91_14145 (A0A847SI02), rfbD (HGH91_30445, A0A847SYB3)
  dTDP-beta-L-rhamnose + NADP(+) = dTDP-4-dehydro-beta-L-rhamnose + NADPH + H(+) [RHEA:21796]
